Chorismate biosynthesis in Waltera intestinalis

Class: Metabolic intermediate biosynthesis. Proteins placed by automatic annotation (unreviewed entries).

Sub-pathway: chorismate from D-erythrose 4-phosphate and phosphoenolpyruvate
Step 1 of 7: 3-deoxy-7-phosphoheptulonate synthase (EC 2.5.1.54). Genes: FYJ59_04770 (A0A6L5YHH3)
  D-erythrose 4-phosphate + phosphoenolpyruvate + H2O = 7-phospho-2-dehydro-3-deoxy-D-arabino-heptonate + phosphate [RHEA:14717]
Step 2 of 7: 3-dehydroquinate synthase (EC 4.2.3.4). Genes: aroB (FYJ59_05745, A0A6L5YHD0)
  7-phospho-2-dehydro-3-deoxy-D-arabino-heptonate = 3-dehydroquinate + phosphate [RHEA:21968]
Step 3 of 7: 3-dehydroquinate dehydratase (EC 4.2.1.10). Genes: aroQ (FYJ59_02705, A0A6L5YGB3)
  3-dehydroquinate = 3-dehydroshikimate + H2O [RHEA:21096]
Step 4 of 7: shikimate dehydrogenase (NADP(+)) (EC 1.1.1.25). Genes: aroE (FYJ59_02695, A0A6L5YHM8)
  shikimate + NADP(+) = 3-dehydroshikimate + NADPH + H(+) [RHEA:17737]
Step 5 of 7: shikimate kinase (EC 2.7.1.71). Genes: aroK (FYJ59_00255, A0A6L5YF08)
  shikimate + ATP = 3-phosphoshikimate + ADP + H(+) [RHEA:13121]
Step 6 of 7: 3-phosphoshikimate 1-carboxyvinyltransferase (EC 2.5.1.19). Genes: aroA (FYJ59_09530, A0A6L5YJZ8)
  3-phosphoshikimate + phosphoenolpyruvate = 5-O-(1-carboxyvinyl)-3-phosphoshikimate + phosphate [RHEA:21256]
Step 7 of 7: chorismate synthase (EC 4.2.3.5). Genes: aroC (FYJ59_02365, A0A6L5YFQ7)
  5-O-(1-carboxyvinyl)-3-phosphoshikimate = chorismate + phosphate [RHEA:21020]
